A KEGG organism pathway
Organism: Podarcis muralis (common wall lizard) (Eukaryotes > Animals > Reptiles > Squamata)
Projected from a reference pathway through KEGG orthologs, so not all of it need apply to this organism.

Genes
  CFTR (114605368): cystic fibrosis transmembrane conductance regulator isoform X1 [K05031; EC 5.6.1.6]
  ABCC8 (114598697): ATP-binding cassette subfamily C (CFTR/MRP) member 8 [K05032]
  ABCC9 (114605394): ATP-binding cassette subfamily C (CFTR/MRP) member 9 [K05033]
  ABCA1 (114587887): ATP-binding cassette, subfamily A (ABC1), member 1 [K05641]
  114588678: ATP-binding cassette, subfamily A (ABC1), member 1 [K05641]
  ABCA2 (114589494): ATP-binding cassette, subfamily A (ABC1), member 2 [K05642]
  ABCA3 (114584016): ATP-binding cassette, subfamily A (ABC1), member 3 [K05643]
  ABCA4 (114598430): ATP-binding cassette, subfamily A (ABC1), member 4 [K05644]
  ABCA12 (114584776): ATP-binding cassette, subfamily A (ABC1), member 12 [K05646]
  114588407: ATP-binding cassette sub-family A member 5-like isoform X1 [K05648]
  TAP1 (114592172): antigen peptide transporter 1-like [K05653; EC 7.4.2.14]
  TAP1 (114592235): antigen peptide transporter 1 [K05653; EC 7.4.2.14]
  114591068: antigen peptide transporter 2-like [K05654; EC 7.4.2.14]
  TAP2 (114592242): LOW QUALITY PROTEIN: antigen peptide transporter 2-like [K05654; EC 7.4.2.14]
  ABCB8 (114607852): ATP-binding cassette, subfamily B (MDR/TAP), member 8 [K05655]
  ABCB9 (114586335): ATP-binding cassette sub-family B member 9 [K05656]
  ABCB10 (114594379): ATP-binding cassette, subfamily B (MDR/TAP), member 10 [K05657]
  ABCB1 (114607873): multidrug resistance protein 1-like isoform X1 [K05658; EC 7.6.2.2]
  ABCB5 (114607430): ATP-binding cassette, subfamily B (MDR/TAP), member 5 [K05660]
  ABCB6 (114602749): ATP-binding cassette, subfamily B (MDR/TAP), member 6 [K05661]
  ABCB7 (114589162): ATP-binding cassette, subfamily B (MDR/TAP), member 7 [K05662]
  ABCB11 (114584536): ATP-binding cassette, subfamily B (MDR/TAP), member 11 [K05664]
  114583978: multidrug resistance-associated protein 1-like isoform X1 [K05665; EC 7.6.2.3]
  ABCC2 (114597614): ATP-binding cassette, subfamily C (CFTR/MRP), member 2 [K05666]
  ABCC3 (114590194): ATP-binding cassette, subfamily C (CFTR/MRP), member 3 [K05667]
  ABCC5 (114598093): ATP-binding cassette, subfamily C (CFTR/MRP), member 5 [K05668]
  ABCC6 (114584391): ATP-binding cassette, subfamily C (CFTR/MRP), member 6 [K05669]
  114595992: ATP-binding cassette, subfamily C (CFTR/MRP), member 13 [K05670]
  ABCC12 (114602243): ATP-binding cassette, subfamily C (CFTR/MRP), member 12 [K05672]
  ABCC4 (114596572): ATP-binding cassette, subfamily C (CFTR/MRP), member 4 [K05673]
  ABCC10 (114594507): ATP-binding cassette, subfamily C (CFTR/MRP), member 10 [K05674]
  ABCD1 (114587449): ATP-binding cassette sub-family D member 1 [K05675; EC 7.6.2.4]
  ABCD2 (114605190): ATP-binding cassette sub-family D member 2 [K05676; EC 7.6.2.4]
  ABCD3 (114598731): ATP-binding cassette sub-family D member 3 isoform X1 [K05677; EC 7.6.2.4]
  ABCD4 (114592017): ATP-binding cassette sub-family D member 4 isoform X1 [K05678; EC 7.6.2.8]
  ABCG1 (114596111): ATP-binding cassette, subfamily G (WHITE), member 1 [K05679]
  ABCG4 (114585319): ATP-binding cassette, subfamily G (WHITE), member 4 [K05680]
  114596996: ATP-binding cassette sub-family G member 2-like [K05681]
  114597205: ATP-binding cassette sub-family G member 2-like isoform X1 [K05681]
  114603975: ATP-binding cassette sub-family G member 2-like isoform X1 [K05681]
  114603976: ATP-binding cassette sub-family G member 2-like isoform X1 [K05681]
  ABCG5 (114594732): ATP-binding cassette, subfamily G (WHITE), member 5 (sterolin 1) [K05683]
  ABCG8 (114594734): ATP-binding cassette, subfamily G (WHITE), member 8 (sterolin 2) [K05684]

This pathway is ABC transporters - Podarcis muralis (common wall lizard).
KEGG pathway pmua02010
Class: Environmental Information Processing > Membrane transport
